# Phenylalanine, tyrosine and tryptophan biosynthesis - Bacillus paramycoides JYZ-SD5
KEGG pathway bpay00400
Organism: Bacillus paramycoides JYZ-SD5 (Prokaryotes > Bacteria > Bacilli > Caryophanales)
Projected from a reference pathway through KEGG orthologs, so not all of it need apply to this organism.
Only part of this genome's gene assignments is listed here.
Class: Metabolism > Amino acid metabolism

Reactions
2-Dehydro-3-deoxy-D-arabino-heptonate 7-phosphate => 3-Dehydroquinate. 2-Dehydro-3-deoxy-D-arabino-heptonate 7-phosphate <=> 3-Dehydroquinate + Orthophosphate (R03083, EC 4.2.3.4). Catalysed by 3-dehydroquinate synthase: aroB (AAG068_07645).
Phenylpyruvate <=> L-Phenylalanine. L-Phenylalanine + 2-Oxoglutarate <=> Phenylpyruvate + L-Glutamate (R00694, EC 2.6.1.1, 2.6.1.9). Catalysed by aspartate aminotransferase: aspB (AAG068_07785); histidinol-phosphate aminotransferase: hisC (AAG068_07650), hisC (AAG068_14465).
3-(4-Hydroxyphenyl)pyruvate <=> L-Tyrosine. L-Tyrosine + 2-Oxoglutarate <=> 3-(4-Hydroxyphenyl)pyruvate + L-Glutamate (R00734, EC 2.6.1.1, 2.6.1.9). Catalysed by aspartate aminotransferase: aspB; histidinol-phosphate aminotransferase: hisC.
